L-cysteine biosynthesis in Allopontixanthobacter sediminis

Class: Amino-acid biosynthesis. Proteins placed by automatic annotation (unreviewed entries).

Sub-pathway: L-cysteine from L-serine
Step 2 of 2: cysteine synthase (EC 2.5.1.47). Genes: cysK (GRI65_04215, A0A845AXC7)
  O-acetyl-L-serine + hydrogen sulfide = L-cysteine + acetate [RHEA:14829]
